Amino acid metabolism > biosynthesis > serine family > cysteine > serine O-acetyltransferase (SAT)
Musa acuminata, MapMan bin assignment (PLAZA 5.0)

Identifier: 4.1.4.2.1
Parent bin: Amino acid metabolism > biosynthesis > serine family > cysteine

Genes assigned to this bin (7):
Ma01_g23640, Ma02_g11180, Ma03_g16620, Ma04_g01040, Ma05_g21470, Ma06_g26610, Ma08_g28170
